# Adams-Oliver syndrome 6

Organism: Mus musculus
Source: Rat Genome Database disease ontology annotations
Evidence codes: ISO sequence orthology

An Adams-Oliver syndrome that has material basis in heterozygous mutation in the DLL4 gene on chromosome 15q15.1.

Genes annotated directly (1):
- Dll4 (delta like canonical Notch ligand 4): ISO from OMIM; ISO from ClinVar PMID:25741868

Identifier: DOID:0061348
Synonyms: AOS6; DLL4-related condition
Parent terms: is a autosomal dominant disease; is a Adams-Oliver syndrome
